A KEGG organism pathway
Organism: Homoserinimonas hongtaonis (Prokaryotes > Bacteria > Actinomycetota > Homoserinimonas)
The steps and any description are KEGG's general ones. This genome's genes are matched to them by orthology.

[Genes]
C2138_03335: ATP-dependent DNA helicase [K03657; EC 5.6.2.4]
C2138_01185: ATP-dependent DNA helicase PcrA [K03657; EC 5.6.2.4]
C2138_09670: exodeoxyribonuclease VII large subunit [K03601; EC 3.1.11.6]
C2138_09675: exodeoxyribonuclease VII small subunit [K03602; EC 3.1.11.6]
C2138_13460: single-stranded DNA-binding protein [K03111]
C2138_08240: single-stranded DNA-binding protein [K03111]
C2138_05860: DNA polymerase III subunit alpha [K02337; EC 2.7.7.7]
C2138_00010: DNA polymerase III subunit beta [K02338; EC 2.7.7.7]
C2138_10420: DNA polymerase III subunit gamma and tau [K02343; EC 2.7.7.7]
holA (C2138_07570): DNA polymerase III subunit delta [K02340; EC 2.7.7.7]
C2138_02235: DNA polymerase III subunit delta' [K02341; EC 2.7.7.7]
C2138_06355: DNA polymerase III subunit epsilon [K02342; EC 2.7.7.7]
C2138_09105: DNA polymerase III subunit epsilon [K02342; EC 2.7.7.7]
C2138_09635: DNA polymerase III subunit epsilon [K02342; EC 2.7.7.7]
C2138_08505: DNA ligase (NAD(+)) LigA [K01972; EC 6.5.1.2]

This pathway is Mismatch repair - Homoserinimonas hongtaonis.
KEGG pathway salc03430
Class: Genetic Information Processing > Replication and repair
